A KEGG organism pathway
Organism: Malassezia sympodialis (Eukaryotes > Fungi > Basidiomycetes > Malasseziomycetes)
The steps and any description are KEGG's general ones. This genome's genes are matched to them by orthology.

## Reaction sequence 1 (genes listed for only part of it)
1) 1-Phosphatidyl-D-myo-inositol => 1-Phosphatidyl-1D-myo-inositol 4-phosphate. ATP + 1-Phosphatidyl-D-myo-inositol <=> ADP + 1-Phosphatidyl-1D-myo-inositol 4-phosphate (R03361, EC 2.7.1.67). Catalysed by phosphatidylinositol 4-kinase A: MSY001_1862; phosphatidylinositol 4-kinase type 2: MSY001_2550.
2) 1-Phosphatidyl-1D-myo-inositol 4-phosphate => 1-Phosphatidyl-D-myo-inositol 4,5-bisphosphate. ATP + 1-Phosphatidyl-1D-myo-inositol 4-phosphate <=> ADP + 1-Phosphatidyl-D-myo-inositol 4,5-bisphosphate (R03469, EC 2.7.1.68). Catalysed by 1-phosphatidylinositol-4-phosphate 5-kinase: MSY001_0520.
3) 1-Phosphatidyl-D-myo-inositol 4,5-bisphosphate => D-myo-Inositol 1,4,5-trisphosphate. Reaction R03435. No gene is listed for this step.
4) D-myo-Inositol 1,4,5-trisphosphate => 1D-myo-Inositol 1,3,4,5-tetrakisphosphate. Reaction R03433. No gene is listed for this step.

## Further reactions
* 1D-myo-Inositol 3-phosphate => myo-Inositol. 1D-myo-Inositol 3-phosphate + H2O <=> myo-Inositol + Orthophosphate (R01187, EC 3.1.3.25). Catalysed by myo-inositol-1(or 4)-monophosphatase: MSY001_0662.
* 1-Phosphatidyl-D-myo-inositol => Inositol 1-phosphate. 1-Phosphatidyl-D-myo-inositol + H2O <=> Inositol 1-phosphate + 1,2-Diacyl-sn-glycerol (R03332, EC 3.1.4.3). Catalysed by phospholipase C: MSY001_1795, MSY001_2901, MSY001_2902, MSY001_3137.
* Inositol 1-phosphate => myo-Inositol. Inositol 1-phosphate + H2O <=> myo-Inositol + Orthophosphate (R01185, EC 3.1.3.25). Catalysed by myo-inositol-1(or 4)-monophosphatase: MSY001_0662.
* Glycerone phosphate => D-Glyceraldehyde 3-phosphate. D-Glyceraldehyde 3-phosphate <=> Glycerone phosphate (R01015, EC 5.3.1.1). Catalysed by triosephosphate isomerase (TIM): MSY001_1678.
* 1-Phosphatidyl-D-myo-inositol => 1-Phosphatidyl-1D-myo-inositol 3-phosphate. ATP + 1-Phosphatidyl-D-myo-inositol <=> ADP + 1-Phosphatidyl-1D-myo-inositol 3-phosphate (R03362, EC 2.7.1.137). Catalysed by phosphatidylinositol 3-kinase: MSY001_0715.
* 1-Phosphatidyl-D-myo-inositol 4,5-bisphosphate => 1-Phosphatidyl-1D-myo-inositol 4-phosphate. 1-Phosphatidyl-D-myo-inositol 4,5-bisphosphate + H2O <=> 1-Phosphatidyl-1D-myo-inositol 4-phosphate + Orthophosphate (R04404, EC 3.1.3.36). Catalysed by synaptojanin: MSY001_1543.
* 1-Phosphatidyl-1D-myo-inositol 3-phosphate => 1-Phosphatidyl-1D-myo-inositol 3,5-bisphosphate. ATP + 1-Phosphatidyl-1D-myo-inositol 3-phosphate <=> ADP + 1-Phosphatidyl-1D-myo-inositol 3,5-bisphosphate (R05802, EC 2.7.1.150). Catalysed by 1-phosphatidylinositol-3-phosphate 5-kinase: MSY001_1457.
* 1-Phosphatidyl-1D-myo-inositol 3,5-bisphosphate => 1-Phosphatidyl-1D-myo-inositol 5-phosphate. 1-Phosphatidyl-1D-myo-inositol 3,5-bisphosphate + H2O <=> 1-Phosphatidyl-1D-myo-inositol 5-phosphate + Orthophosphate (R10928, EC 3.1.3.95). Catalysed by myotubularin-related protein 6/7/8: MSY001_1953.
* Phosphatidylinositol-3,4,5-trisphosphate => 1-Phosphatidyl-1D-myo-inositol 3,4-bisphosphate. Phosphatidylinositol-3,4,5-trisphosphate + H2O <=> 1-Phosphatidyl-1D-myo-inositol 3,4-bisphosphate + Orthophosphate (R09827, EC 3.1.3.36). Catalysed by synaptojanin: MSY001_1543.
* 1-Phosphatidyl-1D-myo-inositol 3,5-bisphosphate => 1-Phosphatidyl-1D-myo-inositol 3-phosphate. 1-Phosphatidyl-1D-myo-inositol 3,5-bisphosphate + H2O <=> 1-Phosphatidyl-1D-myo-inositol 3-phosphate + Orthophosphate (R12124, EC 3.1.3.-). Catalysed by phosphatidylinositol 3,5-bisphosphate 5-phosphatase: MSY001_1749.
* myo-Inositol 4-phosphate => myo-Inositol. myo-Inositol 4-phosphate + H2O <=> myo-Inositol + Orthophosphate (R01186, EC 3.1.3.25). Catalysed by myo-inositol-1(or 4)-monophosphatase: MSY001_0662.
* Phytic acid => 1-Diphosinositol pentakisphosphate. ATP + Phytic acid <=> ADP + 1-Diphosinositol pentakisphosphate (R05799, EC 2.7.4.24). Catalysed by inositol-hexakisphosphate/diphosphoinositol-pentakisphosphate 1-kinase: MSY001_0449.
* 1-Diphosinositol pentakisphosphate => 1D-myo-Inositol 1,5-bis(diphosphate) 2,3,4,6-tetrakisphosphate. ATP + 1-Diphosinositol pentakisphosphate <=> ADP + 1D-myo-Inositol 1,5-bis(diphosphate) 2,3,4,6-tetrakisphosphate (R10548, EC 2.7.4.21). Catalysed by inositol-hexakisphosphate 5-kinase: MSY001_1549.
* Phytic acid => 5-PP-InsP5. ATP + Phytic acid <=> ADP + 5-PP-InsP5 (R09087, EC 2.7.4.21). Catalysed by inositol-hexakisphosphate 5-kinase: MSY001_1549.
* 5-PP-InsP5 => 1D-myo-Inositol 1,5-bis(diphosphate) 2,3,4,6-tetrakisphosphate. ATP + 5-PP-InsP5 <=> ADP + 1D-myo-Inositol 1,5-bis(diphosphate) 2,3,4,6-tetrakisphosphate (R08964, EC 2.7.4.24). Catalysed by inositol-hexakisphosphate/diphosphoinositol-pentakisphosphate 1-kinase: MSY001_0449.
* D-Glucose 6-phosphate <=> 1D-myo-Inositol 3-phosphate (R07324, EC 5.5.1.4). Catalysed by myo-inositol-1-phosphate synthase: MSY001_3039.

This pathway is Inositol phosphate metabolism - Malassezia sympodialis.
KEGG pathway msym00562
Class: Metabolism > Carbohydrate metabolism
